Organism: Youhaiella tibetensis fig4, genome GCF_008000755.1 (Alphaproteobacteria); 1 of 25 orthologous groups of one pathway present.

- TagO, Type VI secretion system-associated protein TagO/VasI/EvfG (COG6040): FNA67_RS12750 (WP_147656288.1, 213 aa)
Not found in this genome: TssA (COG3515), TssB (COG3516), TssC (COG3517), TssD (COG3157), TssE (COG3518), TssF (COG3519), TssG (COG3520), TssI (COG3501), TssJ (COG3521), TssK (COG3522), TssL (COG3455), TssM (COG3523), TssN (COG6047), TssO (COG6048), Fha1 (COG3456), PAAR (COG4104), TagF (COG3913), TagJ (COG4455), Tai4 (COG6045), Tsi6 (COG6042), Tsi6 (COG6043), TsiV (COG6046), Tae4 (COG6044), VasL (COG6041)

Pathway or system: Type VI secretion system.
